S-adenosylmethioninamine biosynthesis in Lomentospora prolificans

Class: Amine and polyamine biosynthesis. Proteins placed by automatic annotation (unreviewed entries).

Other members. Genes: jhhlp_004428 (A0A2N3NBI3)
